Organism: Brachypodium distachyon
Source: BrachypodiumCyc table of 20230103 (computationally predicted pathway/genome database)

Steps:
1. a 1-phosphatidyl-1D-myo-inositol 4,5-bisphosphate + H2O => a 1-phosphatidyl-1D-myo-inositol 5-phosphate + phosphate (EC 3.1.3.78)
   no enzyme is linked to this step in the database
   follows step 3
2. 1-phosphatidyl-1D-myo-inositol 3,5-bisphosphate + H2O => a 1-phosphatidyl-1D-myo-inositol 5-phosphate + phosphate (EC 3.1.3.95)
   enzyme: phosphatidylinositol-3,5-bisphosphate 3-phosphatase, encoded by Bradi3g42680
3. a 1-phosphatidyl-1D-myo-inositol 5-phosphate + ATP => a 1-phosphatidyl-1D-myo-inositol 4,5-bisphosphate + ADP + H+ (EC 2.7.1.149)
   no enzyme is linked to this step in the database
   follows step 1
4. a 1-phosphatidyl-1D-myo-inositol 4,5-bisphosphate + H2O => a 1,2-diacyl-sn-glycerol + D-myo-inositol (1,4,5)-trisphosphate + H+ (EC 3.1.4.11)
   enzyme: 1-phosphatidylinositol-4,5-bisphosphate phosphodiesterase, encoded by Bradi1g16560, Bradi1g22001, Bradi1g65610, Bradi2g38170, Bradi4g45180

Genes (6): Bradi3g42680, Bradi1g16560, Bradi1g22001, Bradi1g65610, Bradi2g38170, Bradi4g45180

Pathway name: D-myo-inositol-5-phosphate metabolism

Identifier: PWY-6367
Pathway class: Cyclitol Biosynthesis; Phospholipid Biosynthesis
Linked pathways: 1-phosphatidyl-1D-myo-inositol 3,5-bisphosphate -> 3-phosphoinositide biosynthesis; D-myo-inositol (1,4,5)-trisphosphate -> D-myo-inositol (1,4,5)-trisphosphate degradation -> D-myo-inositol (1,3,4)-trisphosphate biosynthesis
Evidence in the reference record: experimental
References: PMID 18774718

Summary (from the reference record of this pathway):
General Background myo-Inositol-containing phospholipids play an important role in the control of cellular functions within eukaryotic cells, being part of the intracellular signal transductions pathways from various regulators, including hormones, neurotransmitters, growth factors, and serum [PMID 164246]. When these regulators interact with their receptors in cell membranes, they induce the hydrolysis of certain phosphoinositides to produce second messenger molecules. phosphatidylinositol 5-phosphate was discovered in 1997 in mammalian fibroblasts as a source for phosphatidylinositol 4,5-bisphosphate [PMID 9367159], and is still considered the least-characterized member of the phosphoinositol family. It is believed to play a role as a regulator of membrane trafficking [PMID 18774718]. The best established pathway for the synthesis of phosphatidylinositol 5-phosphate is the dephosphorylation of 1-phosphatidyl-1D-myo-inositol 3,5-bisphosphate, catalyzed by a number of myotubularin-related phosphatases, such as MTMR3 [PMID 11676921] and MTMR14 [PMID 17008356]. Another source for the compound is the removal of the 4-phosphate group from a 1-phosphatidyl-1D-myo-inositol 4,5-bisphosphate by either of two dedicated phsphatases, encoded by TMEM55A and TMEM55B [PMID 16365287]. It has been shown that phosphatidylinositol 5-phosphate is phosphorylated to a 1-phosphatidyl-1D-myo-inositol 4,5-bisphosphate by phosphatidylinositol-5-phosphate 4-kinase, encoded by PIP4K2A [PMID 9367159]. However, the concentration of phosphatidylinositol 5-phosphate in the cell is very low (about 2% of phosphatidylinositol 4-phosphate), and thus it is unlikely that its main role is as a source of a 1-phosphatidyl-1D-myo-inositol 4,5-bisphosphate biosynthesis. However, the exact role of this compound in the cell is still unknown.
